EMBL GEMs Thermodesulfatator autotrophicus S606: Pyruvate metabolism
Organism: Thermodesulfatator autotrophicus S606
6 reactions and 4 genes.
The model file names no subsystems; reactions are grouped by the subsystem or pathway that their identifiers have in BiGG, VMH, KEGG or MetaCyc, so a group may be only a fragment of its pathway.

reaction | equation | compartment | EC | gene rule | PMID
ACKr: Acetate kinase | Acetate + ATP ⇌ Acetyl phosphate + ADP | cytosol | 2.7.2.15 | - | -
PTAr: Phosphotransacetylase | Acetyl-CoA + Phosphate ⇌ Acetyl phosphate + CoA | cytosol | 2.3.1.8 | WP_068540960.1 | -
ACS: Acetyl-CoA synthetase | Acetate + ATP + CoA → Acetyl-CoA + AMP + Diphosphate | cytosol | 6.2.1.1 | WP_068543062.1 | -
ALCD2x: Alcohol dehydrogenase (ethanol) | Ethanol + NAD+ ⇌ Acetaldehyde + H+ + NADH | cytosol | 1.1.1.71 | WP_082863588.1 | -
LDH_D: D-lactate dehydrogenase | D-Lactate + NAD+ ⇌ H+ + NADH + Pyruvate | cytosol | 1.1.1.28 | WP_068542211.1 | -
POR5: Pyruvate synthase | CoA + 2 Flavodoxin semi oxidized + Pyruvate → Acetyl-CoA + CO2 + 2 Flavodoxin reduced + H+ | cytosol | - | - | -